# Various types of N-glycan biosynthesis - Paramormyrops kingsleyae
KEGG pathway pki00513
Organism: Paramormyrops kingsleyae (Eukaryotes > Animals > Fishes > other Teleostei)
The steps and any description are KEGG's general ones. This genome's genes are matched to them by orthology.
Class: Metabolism > Glycan biosynthesis and metabolism

[Reactions]
- (Glc)3 (GlcNAc)2 (Man)9 (PP-Dol)1 + Protein asparagine => Dolichyl diphosphate + (Glc)3 (GlcNAc)2 (Man)9 (Asn)1. Protein asparagine + G00008 <=> Dolichyl diphosphate + G00009 (R05976, EC 2.4.99.18). Catalysed by dolichyl-diphosphooligosaccharide---protein glycosyltransferase subunit 4: ost4 (111851563); dolichyl-diphosphooligosaccharide---protein glycosyltransferase: 111846954, stt3a (111849584), stt3b (111857844); dolichyl-diphosphooligosaccharide---protein glycosyltransferase subunit 1 (ribophorin I): rpn1 (111832900); dolichyl-diphosphooligosaccharide---protein glycosyltransferase subunit 2 (ribophorin II): rpn2 (111840978); dolichyl-diphosphooligosaccharide---protein glycosyltransferase subunit DAD1/OST2: 111846226, 111857164; dolichyl-diphosphooligosaccharide---protein glycosyltransferase subunit DDOST/WBP1: ddost (111853729); dolichyl-diphosphooligosaccharide---protein glycosyltransferase subunit MAGT1/TUSC3: magt1 (111846302), tusc3 (111853627), 111855207; oligosaccharyltransferase complex subunit OSTC: ostc (111848703); transmembrane protein 258: tmem258 (111834515); dolichyl-diphosphooligosaccharide--protein glycosyltransferase subunit KCP2: krtcap2 (111840920).
- (GlcNAc)2 (Man)9 (Asn)1 => (GlcNAc)2 (Man)8 (Asn)1. H2O + G00011 <=> D-Mannose + G10694 (R06722, EC 3.2.1.209). Catalysed by endoplasmic reticulum Man9GlcNAc2 1,2-alpha-mannosidase: man1b1a (111854001), man1b1b (111857531).
- (GlcNAc)2 (Man)8 (Asn)1 => (GlcNAc)2 (Man)5 (Asn)1. G10694 + 3 H2O <=> G00012 + 3 D-Mannose (R12479, EC 3.2.1.113). Catalysed by mannosyl-oligosaccharide alpha-1,2-mannosidase: man1a1 (111836163), 111844543, 111855689, man1a2 (111856873).
- (GlcNAc)2 (Man)5 (Asn)1 => (GlcNAc)3 (Man)5 (Asn)1. UDP-N-acetyl-D-glucosamine + G00012 <=> UDP + G00013 (R05983, EC 2.4.1.101). Catalysed by alpha-1,3-mannosyl-glycoprotein beta-1,2-N-acetylglucosaminyltransferase: mgat1b (111842828).
- (GlcNAc)3 (Man)5 (Asn)1 => (GlcNAc)3 (Man)3 (Asn)1. G00013 + 2 H2O <=> G00014 + 2 alpha-D-Mannose (R05984, EC 3.2.1.114). Catalysed by alpha-mannosidase II: man2a1 (111835779), man2a2 (111845078).
- (GlcNAc)3 (Man)3 (Asn)1 => (GlcNAc)4 (Man)3 (Asn)1. UDP-N-acetyl-D-glucosamine + G00014 <=> UDP + G00015 (R05985, EC 2.4.1.143). Catalysed by alpha-1,6-mannosyl-glycoprotein beta-1,2-N-acetylglucosaminyltransferase: mgat2 (111852433), 111858011.
- (GlcNAc)4 (Man)3 (Asn)1 => Core fucose. GDP-L-fucose + G00015 <=> GDP + Core fucose (R05988, EC 2.4.1.68). Catalysed by glycoprotein 6-alpha-L-fucosyltransferase: fut8b (111841181), fut8a (111850915).
- Core fucose => (Gal)2 (GlcNAc)4 (LFuc)1 (Man)3 (Asn)1. 2 UDP-D-galactose + Core fucose <=> 2 UDP + G00017 (R05989, EC 2.4.1.38). Catalysed by beta-1,4-galactosyltransferase 1: b4galt1l (111848718); beta-1,4-galactosyltransferase 2: b4galt2 (111846077); beta-1,4-galactosyltransferase 3: 111838658, b4galt3 (111842288).
- (GlcNAc)3 (Man)3 (Asn)1 => (GlcNAc)3 (LFuc)1 (Man)3 (Asn)1. GDP-L-fucose + G00014 <=> GDP + G10770 (R09319, EC 2.4.1.68). Catalysed by glycoprotein 6-alpha-L-fucosyltransferase: fut8b, fut8a.
- (Gal)1 (GlcNAc)3 (LFuc)1 (Man)3 (Asn)1 => (Gal)1 (GlcNAc)2 (LFuc)1 (Man)3 (Asn)1. G13057 + H2O <=> N-Acetyl-D-glucosamine + G13058 (R09323, EC 3.2.1.52). Catalysed by hexosaminidase: 111849357, hexd (111856693).
- UDP-N-acetyl-D-glucosamine + N-Acetyl-D-glucosaminyldiphosphodolichol <=> UDP + N,N'-Chitobiosyldiphosphodolichol (R05970, EC 2.4.1.141). Catalysed by beta-1,4-N-acetylglucosaminyltransferase: 111836418, alg13 (111859218); beta-1,4-N-acetylglucosaminyltransferase: alg14 (111840112).
- GDP-D-mannose + N,N'-Chitobiosyldiphosphodolichol <=> GDP + G00003 (R05972, EC 2.4.1.142). Catalysed by beta-1,4-mannosyltransferase: alg1 (111849308).
- GDP-D-mannose + G00003 <=> GDP + G00004 (R05973, EC 2.4.1.132). Catalysed by alpha-1,3/alpha-1,6-mannosyltransferase: alg2 (111845856).
- UDP-N-acetyl-D-glucosamine + G00015 <=> UDP + G00020 (R05987, EC 2.4.1.145). Catalysed by alpha-1,3-mannosylglycoprotein beta-1,4-N-acetylglucosaminyltransferase A/B: 111843672, 111847306, mgat4a (111855100), mgat4b (111859866).
- G00005 + GDP-D-mannose <=> G10526 + GDP (R06127, EC 2.4.1.131). Catalysed by alpha-1,2-mannosyltransferase: alg11 (111854116).
- G10526 + GDP-D-mannose <=> G00006 + GDP (R06128, EC 2.4.1.131). Catalysed by alpha-1,2-mannosyltransferase: alg11.
- GDP-D-mannose + G00004 <=> GDP + G00005 (R06238, EC 2.4.1.257). Catalysed by alpha-1,3/alpha-1,6-mannosyltransferase: alg2.
- Dolichyl phosphate D-mannose + G00006 <=> Dolichyl phosphate + G10595 (R06258, EC 2.4.1.258). Catalysed by alpha-1,3-mannosyltransferase: alg3 (111847388).
- Dolichyl phosphate D-mannose + G10596 <=> Dolichyl phosphate + G10597 (R06260, EC 2.4.1.260). Catalysed by alpha-1,6-mannosyltransferase: alg12 (111853381).
- Dolichyl phosphate D-mannose + G10597 <=> Dolichyl phosphate + G00007 (R06261, EC 2.4.1.261). Catalysed by alpha-1,2-mannosyltransferase: alg9 (111844812).

[Interactions and regulation (reference wiring, genes placed by orthology)]
- man1b1a/man1b1b is linked to man1a1 group (man1a1, man1a2, 111844543 [MAN1A_C], 111855689 [MAN1A_C]) (relation type not given).
- man1a1 group is linked to mgat1b (relation type not given).
- mgat1b is linked to man2a1/man2a2 (relation type not given).
- man2a1/man2a2 is linked to mgat2/111858011 [MGAT2] (relation type not given).

[Other genes on the map]
- st3gal3b (111846033): CMP-N-acetylneuraminate-beta-1,4-galactoside alpha-2,3-sialyltransferase isoform X1 [K00781; EC 2.4.3.6]
- b4galnt4a (111859463): N-acetyl-beta-glucosaminyl-glycoprotein 4-beta-N-acetylgalactosaminyltransferase 1 [K09656; EC 2.4.1.244]
- 111841532: N-acetyl-beta-glucosaminyl-glycoprotein 4-beta-N-acetylgalactosaminyltransferase 1-like [K09657; EC 2.4.1.244]
- hexb (111849898): beta-hexosaminidase subunit beta isoform X1 [K12373; EC 3.2.1.52]
- mgat4c (111835193): alpha-1,3-mannosyl-glycoprotein 4-beta-N-acetylglucosaminyltransferase C isoform X1 [K13748; EC 2.4.1.201, 2.4.1.145]
- 111855285: alpha-1,3-mannosyl-glycoprotein 4-beta-N-acetylglucosaminyltransferase C-like [K13748; EC 2.4.1.201, 2.4.1.145]

[Modules complete in this genome]
- N-glycosylation by oligosaccharyltransferase (M00072)
